A KEGG organism pathway
Organism: Ahniella affigens (Prokaryotes > Bacteria > other Gammaproteobacteria > Ahniella)
Projected from a reference pathway through KEGG orthologs, so not all of it need apply to this organism.

[Genes]
- C7S18_15095: transcription-repair coupling factor [K03723; EC 5.6.2.4]
- C7S18_07540: excinuclease ABC subunit UvrA [K03701]
- C7S18_12780: excinuclease ABC subunit B [K03702]
- uvrC (C7S18_05570): excinuclease ABC subunit C [K03703]
- C7S18_18795: DNA helicase II [K03657; EC 5.6.2.4]
- C7S18_23795: ATP-dependent helicase [K03657; EC 5.6.2.4]
- C7S18_24025: hypothetical protein [K03657; EC 5.6.2.4]
- C7S18_22265: DNA polymerase I [K02335; EC 2.7.7.7]
- ligA (C7S18_05025): DNA ligase [K01972; EC 6.5.1.2]

The pathway described above: Nucleotide excision repair - Ahniella affigens
KEGG pathway xba03420
Class: Genetic Information Processing > Replication and repair
